Organism: Tigriopus californicus. Proteins placed by automatic annotation (unreviewed entries).

Sub-pathway: sulfite from sulfate
Step 2 of 3: adenylyl-sulfate kinase (EC 2.7.1.25). Genes: TCAL_06506 (A0A553PSJ4)
  adenosine 5'-phosphosulfate + ATP = 3'-phosphoadenylyl sulfate + ADP + H(+) [RHEA:24152]

Pathway: hydrogen sulfide biosynthesis (sulfur metabolism) in Tigriopus californicus.
